A KEGG organism pathway
Organism: Streptomyces incarnatus (Prokaryotes > Bacteria > Actinomycetota > Streptomyces)
Derived from the reference map by orthology, which does not show that the pathway is active here.

[Reactions]
* Acetyl-CoA => Malonyl-CoA. ATP + Acetyl-CoA + HCO3- <=> ADP + Orthophosphate + Malonyl-CoA (R00742, EC 6.4.1.2). Catalysed by acetyl-CoA/propionyl-CoA/long-chain acyl-CoA carboxylase, biotin carboxylase, biotin carboxyl carrier protein: ABB07_14335, ABB07_18340.
* Malonyl-CoA + Acyl-carrier protein => Malonyl-[acyl-carrier protein]. Malonyl-CoA + Acyl-carrier protein <=> CoA + Malonyl-[acyl-carrier protein] (R01626, EC 2.3.1.39). Catalysed by [acyl-carrier-protein] S-malonyltransferase: ABB07_26385.
* Long-chain trans-2-enoyl-[acyl-carrier protein] => Long-chain acyl-[acyl-carrier protein]. Long-chain acyl-[acyl-carrier protein] + NAD+ <=> Long-chain trans-2-enoyl-[acyl-carrier protein] + NADH + H+ (R13261, EC 1.3.1.118). Catalysed by meromycolic acid enoyl-[acyl-carrier protein] reductase: ABB07_29475.
* Very-long-chain trans-2-enoyl-[acyl-carrier protein] => Very-long-chain acyl-[acyl-carrier protein]. Very-long-chain acyl-[acyl-carrier protein] + NAD+ <=> Very-long-chain trans-2-enoyl-[acyl-carrier protein] + NADH + H+ (R13265, EC 1.3.1.118). Catalysed by meromycolic acid enoyl-[acyl-carrier protein] reductase: ABB07_29475.
* Ultra-long-chain mono-unsaturated trans-2-enoyl-[acyl-carrier protein] => Ultra-long-chain mono-unsaturated acyl-[acyl-carrier protein]. Ultra-long-chain mono-unsaturated acyl-[acyl-carrier protein] + NAD+ <=> Ultra-long-chain mono-unsaturated trans-2-enoyl-[acyl-carrier protein] + NADH + H+ (R13269, EC 1.3.1.118). Catalysed by meromycolic acid enoyl-[acyl-carrier protein] reductase: ABB07_29475.
* Ultra-long-chain di-unsaturated trans-2-enoyl-[acyl-carrier protein] => Ultra-long-chain di-unsaturated acyl-[acyl-carrier protein]. Ultra-long-chain di-unsaturated acyl-[acyl-carrier protein] + NAD+ <=> Ultra-long-chain di-unsaturated trans-2-enoyl-[acyl-carrier protein] + NADH + H+ (R13273, EC 1.3.1.118). Catalysed by meromycolic acid enoyl-[acyl-carrier protein] reductase: ABB07_29475.
* Very-long-chain acyl-CoA => Very-long-chain alpha-carboxyacyl-CoA. ATP + Very-long-chain acyl-CoA + HCO3- <=> ADP + Orthophosphate + Very-long-chain alpha-carboxyacyl-CoA (R13256, EC 6.4.1.-). Catalysed by acetyl-CoA/propionyl-CoA/long-chain acyl-CoA carboxylase, biotin carboxylase, biotin carboxyl carrier protein: ABB07_14335, ABB07_18340; propionyl-CoA/long-chain acyl-CoA carboxylase carboxyl transferase subunit: ABB07_14315; acyl-CoA carboxylase epsilon subunit: ABB07_14320.
* Apo-[acyl-carrier protein] => Acyl-carrier protein. CoA + Apo-[acyl-carrier protein] <=> Adenosine 3',5'-bisphosphate + Acyl-carrier protein (R01625, EC 2.7.8.7). Catalysed by holo-[acyl-carrier protein] synthase: ABB07_15340; enterobactin synthetase component D / holo-[acyl-carrier protein] synthase: ABB07_05330, ABB07_15185.

[Other genes on the map]
* ABB07_09505: phosphopantetheine-binding protein [K02078]
* ABB07_26375: acyl carrier protein [K02078]
* ABB07_32285: acyl carrier protein [K02078]
* ABB07_05150: acyl-ACP desaturase [K03921; EC 1.14.19.2, 1.14.19.11, 1.14.19.26]
* ABB07_09495: acyl-ACP thioesterase [K03921; EC 1.14.19.2, 1.14.19.11, 1.14.19.26]

[Compounds on the reference map, across all species]
Acetyl-CoA; D-Glucose; Malonyl-CoA; Acyl-carrier protein; alpha,alpha-Trehalose; Malonyl-[acyl-carrier protein]; Long-chain acyl-CoA; Apo-[acyl-carrier protein]; Long-chain acyl-[acyl-carrier protein]; Very-long-chain acyl-CoA; Glucose monomycolate; Very-long-chain alpha-carboxyacyl-CoA; Long-chain 3-oxoacyl-[acyl-carrier protein]; Long-chain (3R)-3-hydroxyacyl-[acyl-carrier protein]; Long-chain trans-2-enoyl-[acyl-carrier protein]; Very-long-chain acyl-[acyl-carrier protein]; Very-long-chain 3-oxoacyl-[acyl-carrier protein]; Very-long-chain (3R)-3-hydroxyacyl-[acyl-carrier protein]; Very-long-chain trans-2-enoyl-[acyl-carrier protein]; Ultra-long-chain mono-unsaturated acyl-[acyl-carrier protein]; Ultra-long-chain mono-unsaturated 3-oxo-fatty acyl-[acyl-carrier protein]; Ultra-long-chain mono-unsaturated (3R)-3-hydroxyacyl-[acyl-carrier protein]; Ultra-long-chain mono-unsaturated trans-2-enoyl-[acyl-carrier protein]; Ultra-long-chain di-unsaturated acyl-[acyl-carrier protein]; Ultra-long-chain di-unsaturated 3-oxo-fatty acyl-[acyl-carrier protein]; Ultra-long-chain di-unsaturated (3R)-3-hydroxyacyl-[acyl-carrier protein]; Ultra-long-chain di-unsaturated trans-2-enoyl-[acyl-carrier protein]; Meromycolic acid; Meromycoloyl-[acp Pks13]; Trehalose mycolic-beta-ketoester; Trehalose monomycolate; Trehalose dimycolate; Mycolic acid; mAGP

The pathway described above: Mycolic acid biosynthesis - Streptomyces incarnatus
KEGG pathway sinn00074
Class: Metabolism > Lipid metabolism

Mycolic acids are alpha-alkyl, beta-hydroxy long-chain fatty acids, which are essential components of the cell walls of mycobacteria and related bacteria such as Nocardia and Rhodococcus. The structures of mycolic acids are composed of a meromycolic chain and an alpha-branch. Functional groups and carbon chain lengths vary depending on the genus, species and strain levels of bacteria. Corynebacteria also synthesize mycolic acids, called corynomycolic acids, which are shorter and less modified than mycobacterial mycolic acids. In mycobacteria, the biosynthetic pathway starts with de novo synthesis and elongation of fatty acids by FAS I and FAS II, respectively. FAS II products undergo further elongation, desaturation and modification to produce meromycolic acids, while carboxylation of very-long-chain acyl-CoA further elongated by FAS I yields carboxyacyl-CoA (alpha-branch). Mycolic beta-ketoester formed by condensation of the activated meromycolic chain and the carboxylated acyl chain, upon reduction, leads to the mature mycolate, TMM (trehalose monomycolate). Mycolyltransferase (Ag85) then catalyzes the transfer of a mycolate from TMM to the cell wall arabinogalactan and to other TMMs to form mAGP and TDM (trehalose dimycolate), respectively.

[Related pathways]
* Fatty acid biosynthesis; Starch and sucrose metabolism
